Spermidine biosynthesis

Organism: Triticum timopheevii subsp. timopheevii
Source: Plant Reactome R-TTI-1119343; GO: spermidine biosynthetic process (GO:0008295)

Inferred computationally, by protein orthology, from the curated rice pathway; names of forms and residue numbers follow that pathway's proteins.

Part of: Amine and polyamine biosynthesis

Steps in order:

Step 1. Adenosylmethionine decarboxylase
Reaction: AdoMet => CO2 + dc-AdoMet
Takes place in: cytosol
Enzyme or catalyst: adenosylmethionine decarboxylase, adenosylmethionine decarboxylase activity (EC 4.1.1.50)
Where:
  AdoMet = S-adenosyl-L-methionine zwitterion
  dc-AdoMet = S-adenosylmethioninaminium
  adenosylmethionine decarboxylase = any of Homologues of adenosinemethionine decarboxylase (LOC_Os02g39790.1), Homologues of adenosinemethionine decarboxylase (LOC_Os04g42090)
  Homologues of adenosinemethionine decarboxylase (LOC_Os02g39790.1) = any of Tritim_EIv0.3_1212290, Tritim_EIv0.3_1321150
  Homologues of adenosinemethionine decarboxylase (LOC_Os04g42090) = any of Tritim_EIv0.3_0267590, Tritim_EIv0.3_0399920
Next: step 2
Leads on, in another pathway, to: Spermine synthase (in Spermine biosynthesis)

Step 2. Spermidine synthase
Reaction: Putrescine + dc-AdoMet => MTAD + SPM
Takes place in: cytosol
Enzyme or catalyst: spermidine synthase, spermidine synthase activity (EC 2.5.1.16)
Where:
  Putrescine = 1,4-butanediammonium
  MTAD = 5'-S-methyl-5'-thioadenosine
  SPM = spermidine(3+)
  spermidine synthase = any of Homologues of spermidine synthase (LOC_OS06G33710.1), Homologues of spermidine synthase (LOC_OS07G22600.1)
  Homologues of spermidine synthase (LOC_OS06G33710.1) = any of Tritim_EIv0.3_1582730, Tritim_EIv0.3_1448270
  Homologues of spermidine synthase (LOC_OS07G22600.1) = any of Tritim_EIv0.3_1425870, Tritim_EIv0.3_1564580, Tritim_EIv0.3_1564550, Tritim_EIv0.3_1425850
Follows, from another pathway: N-carbamoylputrescine amidase (in Putrescine biosynthesis II)

Participating genes (10): Tritim_EIv0.3_0267590, Tritim_EIv0.3_0399920, Tritim_EIv0.3_1212290, Tritim_EIv0.3_1321150, Tritim_EIv0.3_1425850, Tritim_EIv0.3_1425870, Tritim_EIv0.3_1448270, Tritim_EIv0.3_1564550, Tritim_EIv0.3_1564580, Tritim_EIv0.3_1582730